Organism: Commensalibacter intestini. Proteins placed by automatic annotation (unreviewed entries).

Sub-pathway: cob(II)yrinate a,c-diamide from sirohydrochlorin (anaerobic route)
Step 6 of 10: cobalt-precorrin-5B (C(1))-methyltransferase (EC 2.1.1.195). Genes: cbiD (HK18_00320, A0A251ZTI9)
  Co-precorrin-5B + S-adenosyl-L-methionine = Co-precorrin-6A + S-adenosyl-L-homocysteine [RHEA:26285]
Step 10 of 10: cobyrinate a,c-diamide synthase (glutamine-hydrolyzing) (EC 6.3.5.11). Genes: cbiA (HK18_00315, A0A251ZTI8)
  cob(II)yrinate + 2 L-glutamine + 2 ATP + 2 H2O = cob(II)yrinate a,c diamide + 2 L-glutamate + 2 ADP + 2 phosphate + 2 H(+) [RHEA:26289]

Sub-pathway: adenosylcobalamin from cob(II)yrinate a,c-diamide
Step 2 of 7: corrinoid adenosyltransferase (EC 2.5.1.17). Genes: HK18_03195 (A0A251ZSN4)
  2 cob(II)alamin + reduced [electron-transfer flavoprotein] + 2 ATP = 2 adenosylcob(III)alamin + 2 triphosphate + oxidized [electron-transfer flavoprotein] + 3 H(+) [RHEA:28671]
  2 cob(II)yrinate a,c diamide + reduced [electron-transfer flavoprotein] + 2 ATP = 2 adenosylcob(III)yrinate a,c-diamide + 2 triphosphate + oxidized [electron-transfer flavoprotein] + 3 H(+) [RHEA:11528]
Step 5 of 7: adenosylcobinamide-phosphate guanylyltransferase (EC 2.7.7.62); adenosylcobinamide kinase (EC 2.7.1.156). Genes: HK18_03190 (A0A251ZSN8)
  adenosylcob(III)inamide phosphate + GTP + H(+) = adenosylcob(III)inamide-GDP + diphosphate [RHEA:22712]
  adenosylcob(III)inamide + ATP = adenosylcob(III)inamide phosphate + ADP + H(+) [RHEA:15769]
  adenosylcob(III)inamide + GTP = adenosylcob(III)inamide phosphate + GDP + H(+) [RHEA:15765]
Step 7 of 7: adenosylcobinamide-GDP ribazoletransferase (EC 2.7.8.26). Genes: cobS (HK18_00305, A0A251ZTK3)
  alpha-ribazole 5'-phosphate + adenosylcob(III)inamide-GDP = adenosylcob(III)alamin 5'-phosphate + GMP + H(+) [RHEA:23560]
  alpha-ribazole + adenosylcob(III)inamide-GDP = adenosylcob(III)alamin + GMP + H(+) [RHEA:16049]

Not placed at a step:
Member: threonine-phosphate decarboxylase (EC 4.1.1.81). Genes: HK18_03210 (A0A251ZSN2)
  O-phospho-L-threonine + H(+) = (R)-1-aminopropan-2-yl phosphate + CO2 [RHEA:11492]
Other members. Genes: cobQ (HK18_03200, A0A251ZSN7), cobD (HK18_03205, A0A251ZSP4), HK18_10555 (A0A251ZUV7), HK18_10550 (A0A251ZUX2), cobH (HK18_10560, A0A251ZUX3)

Pathway: adenosylcobalamin biosynthesis (cofactor biosynthesis) in Commensalibacter intestini.
